Solute transport > carrier-mediated transport > glycerate:glycolate transporter (PLGG1)
Physcomitrium patens, MapMan bin assignment (MapMan store resource 542)

Identifier: 24.2.18
Parent bin: Solute transport > carrier-mediated transport

Genes assigned to this bin (2):
- pp3c1_16500v3.1
- pp3c4_7680v3.1
